One subsystem of AGORA2 Roseburia hominis ERR1022292, a genome-scale metabolic model of Roseburia hominis ERR1022292, version 2.01: 5 reactions and 2 genes.

reaction | equation | compartment | EC | gene rule | PMID
Coproporphyrinogen Oxidase (O2 Required) | Coproporphyrinogen III + 2 H+ + O2 => 2 CO2 + 2 H2O + Protoporphyrinogen IX | cytosol | 1.3.3.3 | ERR1022292.contigs.RAST.CDS.3754 or ERR1022292.contigs.RAST.CDS.4759 | -
glutamate-1-semialdehyde aminotransferase | L-Glutamate 1-semialdehyde <=> 5-Amino-4-oxopentanoate | cytosol | 5.4.3.8 | - | -
Porphobilinogen Synthase | 2 5-Amino-4-oxopentanoate => 2 H2O + H+ + Porphobilinogen | cytosol | 4.2.1.24 | - | -
Hydroxymethylbilane Synthase | H2O + 4 Porphobilinogen => Hydroxymethylbilane + 4 Ammonium | cytosol | 2.5.1.61, 4.3.1.8 | - | -
Uroporphyrinogen-Iii Synthase | Hydroxymethylbilane => H2O + Uroporphyrinogen III | cytosol | 4.2.1.75 | - | -

Subsystem: Heme synthesis